# Starch and sucrose metabolism - Rhodomicrobium lacus
KEGG pathway rlac00500
Organism: Rhodomicrobium lacus (Prokaryotes > Bacteria > Alphaproteobacteria > Rhodomicrobium)
The steps and any description are KEGG's general ones. This genome's genes are matched to them by orthology.
Only part of this genome's gene assignments is listed here.
Class: Metabolism > Carbohydrate metabolism

Glycogen biosynthesis, glucose-1P => glycogen/starch (module M00854, complete in this genome):
(1) D-Glucose 1-phosphate => UDP-glucose. UTP + D-Glucose 1-phosphate <=> Diphosphate + UDP-glucose (R00289, EC 2.7.7.9). Catalysed by UTP--glucose-1-phosphate uridylyltransferase: QMO75_03430.
(2) UDP-glucose => Amylose. Reaction R00292.
(3) From the substrate of step 1: D-Glucose 1-phosphate => ADP-glucose. ATP + D-Glucose 1-phosphate <=> Diphosphate + ADP-glucose (R00948, EC 2.7.7.27). Catalysed by glucose-1-phosphate adenylyltransferase: glgC (QMO75_08545).
(4) ADP-glucose => Amylose. ADP-glucose + Amylose <=> ADP + Amylose (R02421, EC 2.4.1.21). Catalysed by starch synthase: glgA (QMO75_08550).
(5) Amylose <=> Starch (R02110, EC 2.4.1.18). Catalysed by 1,4-alpha-glucan branching enzyme: glgB (QMO75_08540).

Glycogen degradation, glycogen => glucose-6P (module M00855, partly present):
(1) Starch => D-Glucose 1-phosphate. Starch + Orthophosphate <=> Amylose + D-Glucose 1-phosphate (R02111, EC 2.4.1.1). Catalysed by glycogen phosphorylase: QMO75_08535.
(2) D-Glucose 1-phosphate <=> D-Glucose 6-phosphate (R08639, EC 5.4.2.2). Catalysed by phosphoglucomutase: QMO75_08965; phosphomannomutase / phosphoglucomutase: QMO75_16690.

Further reactions:
  Starch => Maltodextrin. Starch + n H2O <=> (n+1) Maltodextrin (R11261, EC 3.2.1.68). Catalysed by isoamylase: glgX (QMO75_08555).
  D-Glucose 1-phosphate => CDP-glucose. CTP + D-Glucose 1-phosphate <=> Diphosphate + CDP-glucose (R00956, EC 2.7.7.33). Catalysed by glucose-1-phosphate cytidylyltransferase: QMO75_03790.
  D-Glucose => D-Glucose 6-phosphate. ATP + D-Glucose <=> ADP + D-Glucose 6-phosphate (R00299, EC 2.7.1.2). Catalysed by glucokinase: QMO75_09380.
  D-Glucose 6-phosphate <=> D-Fructose 6-phosphate (R00771, EC 5.3.1.9). Catalysed by glucose-6-phosphate isomerase: QMO75_11430.
  UDP-glucose + D-Glucose 6-phosphate => alpha,alpha'-Trehalose 6-phosphate. UDP-glucose + alpha-D-Glucose 6-phosphate <=> UDP + alpha,alpha'-Trehalose 6-phosphate (R02737, EC 2.4.1.15). Catalysed by trehalose 6-phosphate synthase: QMO75_02000, otsA (QMO75_09385).
  alpha,alpha'-Trehalose 6-phosphate => alpha,alpha-Trehalose. alpha,alpha'-Trehalose 6-phosphate + H2O <=> alpha,alpha-Trehalose + Orthophosphate (R02778, EC 3.1.3.12). Catalysed by trehalose 6-phosphate phosphatase: otsB (QMO75_09395).
  Cellobiose => D-Glucose. Cellobiose + H2O <=> 2 D-Glucose (R00306, EC 3.2.1.21). Catalysed by beta-glucosidase: QMO75_12280.
  Cellodextrin => Cellobiose + D-Glucose. Cellodextrin + (n-2) H2O <=> (n-2) D-Glucose + Cellobiose (R02887, EC 3.2.1.21). Catalysed by beta-glucosidase: QMO75_12280.
  Starch => D-Glucose. Starch + H2O <=> D-Glucose + Starch (R01790, EC 3.2.1.3). Catalysed by glucoamylase: QMO75_12265.
  Maltose => D-Glucose. Maltose + H2O <=> 2 D-Glucose (R00028, EC 3.2.1.20). Catalysed by alpha-glucosidase: QMO75_06725.
  Dextrin => D-Glucose. Dextrin + H2O <=> D-Glucose + Dextrin (R01791, EC 3.2.1.3). Catalysed by glucoamylase: QMO75_12265.
  Sucrose => D-Glucose + D-Fructose. Sucrose + H2O <=> D-Fructose + D-Glucose (R00801, EC 3.2.1.20). Catalysed by alpha-glucosidase: QMO75_06725.
  D-Fructose => D-Fructose 6-phosphate. ATP + D-Fructose <=> ADP + D-Fructose 6-phosphate (R00760, EC 2.7.1.4). Catalysed by fructokinase: QMO75_05710.
  beta-D-Glucoside => D-Glucose. beta-D-Glucoside + H2O <=> D-Glucose + ROH (R03527, EC 3.2.1.21). Catalysed by beta-glucosidase: QMO75_12280.

Modules complete in this genome:
  Glycogen biosynthesis, glucose-1P => glycogen/starch (M00854)
